MapMan bin: Cell cycle organisation > cell cycle control > cyclin-dependent regulation > cyclin-dependent protein kinase complex > catalytic component CDKA
Species: Olea europaea
Database: MapMan bin assignment (PLAZA 5.0)
Identifier: 13.1.1.2.1
Parent bin: Cell cycle organisation > cell cycle control > cyclin-dependent regulation > cyclin-dependent protein kinase complex

Genes assigned to this bin (3):
- Oeu011285.1
- Oeu038814.1
- Oeu043891.1
